Vitamin B2 metabolism in Staphylococcus succinus SNUC 1280
Subsystem of AGORA2 Staphylococcus succinus SNUC 1280, a genome-scale metabolic model of Staphylococcus succinus SNUC 1280, version 2.01. It holds 11 reactions and 10 genes.

reaction | equation | compartment | EC | gene rule | PMID
DB4PS: 3,4-Dihydroxy-2-butanone-4-phosphate synthase | D-ribulose 5-phosphate(2-) → 3,4-dihydroxy-2-butanone 4-phosphate + Formate + H+ | cytosol | 4.1.99.12 | BU060_RS08550 and BU060_RS08550 | -
RBFSa: riboflavin synthase | 4-(1-D-Ribitylamino)-5-aminouracil + 3,4-dihydroxy-2-butanone 4-phosphate → 6,7-Dimethyl-8-(1-D-ribityl)lumazine + 2 H2O + phosphate | cytosol | 2.5.1.9 | BU060_RS08555 | -
RBFSb: riboflavin synthase | 2 6,7-Dimethyl-8-(1-D-ribityl)lumazine → 4-(1-D-Ribitylamino)-5-aminouracil + Riboflavin | cytosol | 2.5.1.9 | BU060_RS08545 | -
RBFK: Riboflavin Kinase | ATP + Riboflavin → ADP + FMN + H+ | cytosol | 2.7.1.26 | BU060_RS12905 and BU060_RS12905 | -
FMNAT: FMN Adenylyltransferase | ATP + FMN + H+ → FAD + Diphosphate | cytosol | 2.7.7.2 | BU060_RS12905 and BU060_RS12905 | -
FMNRx: FMN reductase | FMN + H+ + NADH → Reduced FMN + NAD+ | cytosol | 1.5.1.29 | BU060_RS09855 | -
FERO: Ferroxidase | 4 Fe2+ + 4 H+ + O2 → 4 Fe3+ + 2 H2O | cytosol | 1.16.3.1 | BU060_RS02530 | -
GTPCII: GTP cyclohydrolase II | GTP + 3 H2O → 2,5-Diamino-6-hydroxy-4-(5-phosphoribosylamino)-pyrimidine + Formate + 2 H+ + Diphosphate | cytosol | 3.5.4.25 | BU060_RS08550 | -
DHPPDA: diaminohydroxyphosphoribosylaminopyrimidine deaminase | 2,5-Diamino-6-hydroxy-4-(5-phosphoribosylamino)-pyrimidine + H2O + H+ → 5-Amino-6-(5-phosphoribosylamino)uracil + Ammonium | cytosol | 3.5.4.26 | BU060_RS08540 and BU060_RS08540 | -
APRAUR: 5-amino-6-(5-phosphoribosylamino)uracil reductase | 5-Amino-6-(5-phosphoribosylamino)uracil + H+ + NADPH → 5-Amino-6-(5-phosphoribitylamino)uracil + NADP+ | cytosol | 1.1.1.193 | BU060_RS08540 | -
GTPDPK: GTP diphosphokinase | ATP + GTP → AMP + Guanosine 3-diphosphate 5-triphosphate + H+ | cytosol | 2.7.6.5 | BU060_RS08115 or (BU060_RS12190 or BU060_RS06805) | -

Genes: BU060_RS08540, BU060_RS08550, BU060_RS02530, BU060_RS12905, BU060_RS09855, BU060_RS08115, BU060_RS12190, BU060_RS06805, BU060_RS08555, BU060_RS08545